EMBL GEMs Azotobacter chroococcum NCIMB 8003: Aromatic Compound degradation
Organism: Azotobacter chroococcum NCIMB 8003
5 reactions and 1 gene.
The model file names no subsystems; reactions are grouped by the subsystem or pathway that their identifiers have in BiGG, VMH, KEGG or MetaCyc, so a group may be only a fragment of its pathway.

1. Benzoylsuccinyl-CoA thiolase (BSCT)
   CoA + 4 H+ + O-Succinylbenzoyl-CoA <-> Succinyl-CoA + Benzoyl-CoA  (cytosol)

2. Succinyl:benzoate CoA transferase (SUCBZT1)
   4 H+ + Succinyl-CoA + Benzoate <-> Succinate + Benzoyl-CoA  (cytosol)

3. Benzyl alcohol dehydrogenase (BZALDH), EC 1.1.1.90
   NAD+ + Benzyl alcohol <-> H+ + NADH + Benzaldehyde  (cytosol)

4. Benzaldehyde dehydrogenase (BZDH), EC 1.2.1.29
   H2O + NAD+ + Benzaldehyde -> 2 H+ + NADH + Benzoate  (cytosol)

5. VNDH 2 (VNDH_2), EC 1.2.1.64
   H2O + NAD+ + 4-Hydroxybenzaldehyde -> 4-Hydroxybenzoate + 2 H+ + NADH  (cytosol)
   Genes: WP_039805509.1